One subsystem of EMBL GEMs Thermoactinospora rubra YIM 77501, a genome-scale metabolic model of Thermoactinospora rubra YIM 77501: 5 reactions and 2 genes.
The model file names no subsystems; reactions are grouped by the subsystem or pathway that their identifiers have in BiGG, VMH, KEGG or MetaCyc, so a group may be only a fragment of its pathway.

1. Fatty acid synthase  n C140, EC 2.3.1.85
   Dodecanoate (n-C12:0) + 3 H+ + Malonyl-CoA + 2 NADPH → CO2 + CoA + H2O + 2 NADP+ + Tetradecanoate (n-C14:0)  (cytosol)
   Genes: WP_084963840.1

2. PLCD
   H2O + Phosphatidyl 1D myo inositol → 1,2-Diacyl-sn-glycerol (dihexadecanoyl, n-C16:0) + H+ + 1D-myo-Inositol 1-phosphate  (cytosol)
   Genes: WP_084961984.1

3. PLIPA1E160, EC 3.1.1.32
   H2O + Phosphatidylethanolamine (dihexadecanoyl, n-C16:0) → 2-Acyl-sn-glycero-3-phosphoethanolamine (n-C16:0) + H+ + Hexadecanoate (n-C16:0)  (cytosol)

4. PLIPA1E180, EC 3.1.1.32
   H2O + Phosphatidylethanolamine (dioctadecanoyl, n-C18:0) → 2-Acyl-sn-glycero-3-phosphoethanolamine (n-C18:0) + H+ + Octadecanoate (n-C18:0)  (cytosol)

5. FAS200
   3 H+ + Malonyl-CoA + 2 NADPH + Octadecanoate (n-C18:0) → CO2 + CoA + H2O + 2 NADP+ + Arachidic acid  (cytosol)

Subsystem: Fatty Acid Metabolism